One subsystem of ATCC31280 (hongzhonglu/AlphaGEM), a genome-scale metabolic model of Actinosynnema pretiosum: 11 reactions and 17 genes.

1. 1-Deoxy-D-xylulose-5-phosphate isomeroreductase, EC 1.1.1.267
   NADP + 2-C-methyl-D-erythritol4-phosphate <-> H+ + NADPH + 1-deoxy-D-xylulose5-phosphate  (cytosol)
   Genes: 42197.4.peg.5987

2. 1-hydroxy-2-methyl-2-(E)-butenyl 4-diphosphate reductase (dmpp), EC 1.17.1.2
   H+ + NADH + 1-Hydroxy-2-methyl-2-butenyl 4-diphosphate -> H2O + NAD + DMAPP  (cytosol)
   Genes: 42197.4.peg.5197 or 42197.4.peg.710

3. Isopentenyl-diphosphate delta3-delta2-isomerase, EC 5.3.3.2
   Isopentenyldiphosphate <-> DMAPP  (cytosol)
   Genes: 42197.4.peg.5477

4. ATP:(R)-mevalonate 5-phosphotransferase, EC 2.7.1.36
   ATP + Mevalonic acid <-> H+ + ADP + 5-phosphomevalonate  (cytosol)
   Genes: 42197.4.peg.514

5. CTP: 2-C-Methyl-D-erythritol 4-phosphate cytidylyltransferase, EC 2.7.7.60
   CTP + 2-C-methyl-D-erythritol4-phosphate <-> PPi + 4--cytidine5-diphospho-2-C-methyl-D-erythritol  (cytosol)
   Genes: 42197.4.peg.349

6. ATP 4 Cytidine 5 diphospho 2 C methyl D erythritol 2 phosphotransferase, EC 2.7.1.148
   ATP + 4--cytidine5-diphospho-2-C-methyl-D-erythritol <-> H+ + ADP + 2-phospho-4--cytidine5-diphospho-2-C-methyl-D-erythritol  (cytosol)
   Genes: 42197.4.peg.627

7. 2 Phospho 4 cytidine 5 diphospho 2 C methyl D erythritol CMP lyase cyclizing, EC 4.6.1.12
   2-phospho-4--cytidine5-diphospho-2-C-methyl-D-erythritol <-> CMP + 2-C-methyl-D-erythritol2-4-cyclodiphosphate  (cytosol)
   Genes: 42197.4.peg.348

8. isopentenyl-diphosphate:NAD(P)+ oxidoreductase, EC 1.17.1.2
   H+ + NADPH + 1-Hydroxy-2-methyl-2-butenyl 4-diphosphate -> H2O + NADP + Isopentenyldiphosphate  (cytosol)
   Genes: 42197.4.peg.5197 or 42197.4.peg.710

9. trans trans Farnesyl diphosphate isopentenyl diphosphate farnesyltranstransferase, EC 2.5.1.29
   Isopentenyldiphosphate + Farnesyldiphosphate -> PPi + H+ + Geranylgeranyl diphosphate  (cytosol)
   Genes: (42197.4.peg.4497 or 42197.4.peg.6772 or 42197.4.peg.5196) or (42197.4.peg.3854 or 42197.4.peg.1395 or 42197.4.peg.5196 or 42197.4.peg.4497 or 42197.4.peg.6772) or 42197.4.peg.3855

10. Geranyl-diphosphate:isopentenyl-diphosphate geranyltrans-transferase, EC 2.5.1.10
   Isopentenyldiphosphate + Geranyldiphosphate -> PPi + H+ + Farnesyldiphosphate  (cytosol)
   Genes: ((42197.4.peg.5196 or 42197.4.peg.6772 or 42197.4.peg.4497) and (42197.4.peg.5196 or 42197.4.peg.6772 or 42197.4.peg.4497) and (42197.4.peg.1395 or 42197.4.peg.3854 or 42197.4.peg.6772 or 42197.4.peg.4497 or 42197.4.peg.5196) and (42197.4.peg.5196 or 42197.4.peg.4497 or 42197.4.peg.6772)) or (42197.4.peg.4497 or 42197.4.peg.6772 or 42197.4.peg.5196)

11. 1-Deoxy-D-xylulose-5-phosphate pyruvate-lyase (carboxylating), EC 2.2.1.7
   H+ + Pyruvate + Glyceraldehyde3-phosphate -> CO2 + 1-deoxy-D-xylulose5-phosphate  (cytosol)
   Genes: 42197.4.peg.5198 or 42197.4.peg.3844 or 42197.4.peg.1521

Genes: 42197.4.peg.4497, 42197.4.peg.6772, 42197.4.peg.5196, 42197.4.peg.3854, 42197.4.peg.1395, 42197.4.peg.3855, 42197.4.peg.5987, 42197.4.peg.5477, 42197.4.peg.348, 42197.4.peg.627, 42197.4.peg.5197, 42197.4.peg.710, 42197.4.peg.514, 42197.4.peg.349, 42197.4.peg.5198, 42197.4.peg.3844, 42197.4.peg.1521

Subsystem: Terpenoid backbone biosynthesis